S-adenosyl-L-methionine biosynthesis in Fonticella tunisiensis

Class: Amino-acid biosynthesis. Proteins placed by automatic annotation (unreviewed entries).

Sub-pathway: S-adenosyl-L-methionine from L-methionine
Step 1 of 1: methionine adenosyltransferase (EC 2.5.1.6). Genes: metK (EDD71_104138, A0A4R7KV66)
  L-methionine + ATP + H2O = S-adenosyl-L-methionine + phosphate + diphosphate [RHEA:21080]
